MapMan bin: Coenzyme metabolism > FMN/FAD biosynthesis > FAD pyrophosphatase
Species: Triticum aestivum
Database: MapMan bin assignment (PLAZA 5.0)
Identifier: 7.10.12
Parent bin: Coenzyme metabolism > FMN/FAD biosynthesis

Genes assigned to this bin (2):
- LOC123113034 (nudix hydrolase 23, chloroplastic)
- LOC123104747 (nudix hydrolase 23, chloroplastic)
